Organism: Crenobacter intestini. Proteins placed by automatic annotation (unreviewed entries).

Sub-pathway: (S)-dihydroorotate from bicarbonate
Step 1 of 3: carbamoyl-phosphate synthase (glutamine-hydrolyzing) (EC 6.3.5.5); glutaminase (EC 3.5.1.2). Genes: carA (E5K04_14240, A0A4T0UKH7)
  hydrogencarbonate + L-glutamine + 2 ATP + H2O = carbamoyl phosphate + L-glutamate + 2 ADP + phosphate + 2 H(+) [RHEA:18633]
  L-glutamine + H2O = L-glutamate + NH4(+) [RHEA:15889]
Step 1 of 3: carbamoyl-phosphate synthase (glutamine-hydrolyzing) (EC 6.3.5.5); carbamoyl-phosphate synthase (ammonia) (EC 6.3.4.16). Genes: carB (E5K04_14230, A0A4T0UKV5)
  hydrogencarbonate + L-glutamine + 2 ATP + H2O = carbamoyl phosphate + L-glutamate + 2 ADP + phosphate + 2 H(+) [RHEA:18633]
  hydrogencarbonate + NH4(+) + 2 ATP = carbamoyl phosphate + 2 ADP + phosphate + 2 H(+) [RHEA:18029]
Step 2 of 3: aspartate carbamoyltransferase (EC 2.1.3.2). Genes: pyrB (E5K04_12100, A0A4T0UP45)
  carbamoyl phosphate + L-aspartate = N-carbamoyl-L-aspartate + phosphate + H(+) [RHEA:20013]
Step 3 of 3: dihydroorotase (EC 3.5.2.3). Genes: pyrC (E5K04_03000, A0A4T0V417)
  (S)-dihydroorotate + H2O = N-carbamoyl-L-aspartate + H(+) [RHEA:24296]

Sub-pathway: orotate from (S)-dihydroorotate (quinone route)
Step 1 of 1: dihydroorotate dehydrogenase (quinone) (EC 1.3.5.2). Genes: pyrD (E5K04_08220, A0A4T0UVI1)
  (S)-dihydroorotate + a quinone = orotate + a quinol [RHEA:30187]

Sub-pathway: UMP from orotate
Step 1 of 2: orotate phosphoribosyltransferase (EC 2.4.2.10). Genes: pyrE (E5K04_03585, A0A4T0V4M6)
  orotidine 5'-phosphate + diphosphate = orotate + 5-phospho-alpha-D-ribose 1-diphosphate [RHEA:10380]
Step 2 of 2: orotidine-5'-phosphate decarboxylase (EC 4.1.1.23). Genes: pyrF (E5K04_09045, A0A4T0UTV0)
  orotidine 5'-phosphate + H(+) = UMP + CO2 [RHEA:11596]

Not placed at a step:
Member: dihydroorotate oxidase (fumarate) (EC 1.3.98.1). Genes: pyrD (E5K04_03995, A0A4T0V0Z0)
  (S)-dihydroorotate + fumarate = orotate + succinate [RHEA:30059]
  (S)-dihydroorotate + A = orotate + AH2 [RHEA:18073]

Pathway: UMP biosynthesis via de novo pathway (pyrimidine metabolism) in Crenobacter intestini.
